# Base excision repair - Carlito syrichta (Philippine tarsier)
KEGG pathway csyr03410
Organism: Carlito syrichta (Philippine tarsier) (Eukaryotes > Animals > Mammals > Primates)
Genes are placed on KEGG's reference pathway by orthology. The organism may not use every step.
Class: Genetic Information Processing > Replication and repair

[Genes]
  POLE (103255388): DNA polymerase epsilon catalytic subunit A isoform X1 [K02324; EC 2.7.7.7]
  POLE2 (103271366): DNA polymerase epsilon subunit 2 [K02325; EC 2.7.7.7]
  POLE3 (103259666): DNA polymerase epsilon subunit 3 [K02326; EC 2.7.7.7]
  POLD1 (103265936): DNA polymerase delta catalytic subunit isoform X1 [K02327; EC 2.7.7.7]
  POLD2 (103259591): DNA polymerase delta subunit 2 [K02328]
  POLB (103257265): LOW QUALITY PROTEIN: DNA polymerase beta [K02330; EC 2.7.7.7, 4.2.99.-]
  POLG (103273193): DNA polymerase subunit gamma-1 [K02332; EC 2.7.7.7]
  POLD3 (103259828): DNA polymerase delta subunit 3 isoform X1 [K03504]
  POLD4 (103250205): DNA polymerase delta subunit 4 [K03505]
  POLE4 (103253896): DNA polymerase epsilon subunit 4 [K03506; EC 2.7.7.7]
  POLL (103252770): DNA polymerase lambda [K03512; EC 2.7.7.7, 4.2.99.-]
  MUTYH (103259761): adenine DNA glycosylase isoform X1 [K03575; EC 3.2.2.31]
  103268993: LOW QUALITY PROTEIN: uracil-DNA glycosylase-like [K03648; EC 3.2.2.27]
  UNG (103274929): uracil-DNA glycosylase [K03648; EC 3.2.2.27]
  MPG (103254598): DNA-3-methyladenine glycosylase [K03652; EC 3.2.2.21]
  OGG1 (103270578): N-glycosylase/DNA lyase isoform X2 [K03660; EC 3.2.2.-, 4.2.99.18]
  FEN1 (103253949): flap endonuclease 1 [K04799; EC 3.1.-.-]
  103262609: LOW QUALITY PROTEIN: proliferating cell nuclear antigen-like [K04802]
  PCNA (103265090): proliferating cell nuclear antigen isoform X1 [K04802]
  PARG (103257515): poly(ADP-ribose) glycohydrolase isoform X1 [K07759; EC 3.2.1.143]
  PNKP (103258086): bifunctional polynucleotide phosphatase/kinase [K08073; EC 3.1.3.32, 2.7.1.78]
  NEIL1 (103266072): endonuclease 8-like 1 [K10567; EC 3.2.2.-, 4.2.99.18]
  NEIL2 (103275042): endonuclease 8-like 2 [K10568; EC 3.2.2.-, 4.2.99.18]
  NEIL3 (103275893): endonuclease 8-like 3 [K10569; EC 3.2.2.-, 4.2.99.18]
  LIG1 (103256266): DNA ligase 1 isoform X1 [K10747; EC 6.5.1.1, 6.5.1.6, 6.5.1.7]
  RFC1 (103272293): replication factor C subunit 1 isoform X2 [K10754]
  RFC2 (103252222): replication factor C subunit 2 isoform X1 [K10755]
  RFC4 (103258702): replication factor C subunit 4 [K10755]
  RFC3 (103257704): replication factor C subunit 3 isoform X1 [K10756]
  RFC5 (103274134): replication factor C subunit 5 isoform X1 [K10756]
  APEX1 (103250419): DNA-(apurinic or apyrimidinic site) lyase isoform X1 [K10771; EC 3.1.11.2]
  NTHL1 (103250114): endonuclease III-like protein 1 isoform X1 [K10773; EC 3.2.2.-, 4.2.99.18]
  LIG3 (103256410): DNA ligase 3 [K10776; EC 6.5.1.1]
  PARP4 (103258950): LOW QUALITY PROTEIN: poly [ADP-ribose] polymerase 4 [K10798; EC 2.4.2.-]
  PARP3 (103260154): poly [ADP-ribose] polymerase 3 [K10798; EC 2.4.2.-]
  PARP2 (103264038): poly [ADP-ribose] polymerase 2 isoform X1 [K10798, K28005; EC 2.4.2.-, 2.4.2.30]
  MBD4 (103277476): methyl-CpG-binding domain protein 4 isoform X1 [K10801; EC 3.2.2.-]
  HMGB1 (103255078): high mobility group protein B1 [K10802]
  103275450: high mobility group protein B1-like isoform X1 [K10802]
  XRCC1 (103252632): DNA repair protein XRCC1 [K10803]
  103257673: tyrosyl-DNA phosphodiesterase 1-like [K10862; EC 3.1.4.-]
  APTX (103270027): aprataxin isoform X1 [K10863; EC 3.6.1.70, 3.6.1.71, 3.6.1.72]
  ADPRS (103262352): poly(ADP-ribose) glycohydrolase ARH3 [K11687; EC 3.2.1.143]
  TDG (103266485): LOW QUALITY PROTEIN: G/T mismatch-specific thymine DNA glycosylase [K20813; EC 3.2.2.29]
  PARP1 (103262987): poly [ADP-ribose] polymerase 1 [K24070; EC 2.4.2.30]
